Molybdopterin biosynthesis in Leishmania major

Class: Cofactor biosynthesis. Proteins placed by automatic annotation (unreviewed entries).

Other members. Genes: LMJF_28_2640 (Q4Q7Z8)
